MapMan bin: Cell wall organisation > lignin > monolignol biosynthesis > Cyt-P450 hydroxylase electron supply
Species: Carica papaya
Database: MapMan bin assignment (PLAZA 5.0)
Identifier: 21.6.1.10
Parent bin: Cell wall organisation > lignin > monolignol biosynthesis
Child terms with annotated genes: Cell wall organisation > lignin > monolignol biosynthesis > Cyt-P450 hydroxylase electron supply > NADPH:cytochrome P450 reductase (CPR) (2)

Cell wall organisation > lignin > monolignol biosynthesis > Cyt-P450 hydroxylase electron supply > NADPH:cytochrome P450 reductase (CPR) (2):
Cpa.g.sc21.27, Cpa.g.sc233.8
